Oxidative phosphorylation in Saccharopolyspora gloriosae

Class: Energy metabolism. Proteins placed by automatic annotation (unreviewed entries).

Member: cytochrome-c oxidase (EC 7.1.1.9). Genes: BJ969_000678 (A0A840N6I5), BJ969_005954 (A0A840NJU8)
  4 Fe(II)-[cytochrome c] + O2 + 8 H(+)(in) = 4 Fe(III)-[cytochrome c] + 2 H2O + 4 H(+)(out) [RHEA:11436]
